(R)-mevalonate biosynthesis in Lophiostoma macrostomum CBS 122681

Class: Metabolic intermediate biosynthesis. Proteins placed by automatic annotation (unreviewed entries).

Sub-pathway: (R)-mevalonate from acetyl-CoA
Step 3 of 3: hydroxymethylglutaryl-CoA reductase (NADPH) (EC 1.1.1.34). Genes: K491DRAFT_337974 (A0A6A6TTT0)
  (R)-mevalonate + 2 NADP(+) + CoA = (3S)-3-hydroxy-3-methylglutaryl-CoA + 2 NADPH + 2 H(+) [RHEA:15989]
